Organism: Microbacterium saccharophilum. Proteins placed by automatic annotation (unreviewed entries).

Sub-pathway: IMP from hypoxanthine
Step 1 of 1: hypoxanthine phosphoribosyltransferase (EC 2.4.2.8). Genes: hpt (FVP74_02250, A0A5C8I732)
  IMP + diphosphate = hypoxanthine + 5-phospho-alpha-D-ribose 1-diphosphate [RHEA:17973]
  GMP + diphosphate = guanine + 5-phospho-alpha-D-ribose 1-diphosphate [RHEA:25424]

Pathway: IMP biosynthesis via salvage pathway (purine metabolism) in Microbacterium saccharophilum.
